MapMan bin: RNA processing > organelle machinery > RNA modification > C-to-U RNA editing > PPR-type RNA editing factor activities > RNA editing factor (CWM1)
Species: Lonicera japonica
Database: MapMan bin assignment (PLAZA 5.0)
Identifier: 16.11.3.3.4.61
Parent bin: RNA processing > organelle machinery > RNA modification > C-to-U RNA editing > PPR-type RNA editing factor activities

Genes assigned to this bin (1):
- Lj5C44G19
